# Novobiocin biosynthesis - Desulfolutivibrio sulfoxidireducens
KEGG pathway dsx00401
Organism: Desulfolutivibrio sulfoxidireducens (Prokaryotes > Bacteria > Thermodesulfobacteriota > Desulfolutivibrio)
The steps and any description are KEGG's general ones. This genome's genes are matched to them by orthology.
Class: Metabolism > Biosynthesis of other secondary metabolites

## Reactions
- L-Tyrosine <=> 3-(4-Hydroxyphenyl)pyruvate. L-Tyrosine + 2-Oxoglutarate <=> 3-(4-Hydroxyphenyl)pyruvate + L-Glutamate (R00734, EC 2.6.1.1, 2.6.1.9). Catalysed by aspartate aminotransferase: GD604_00560; histidinol-phosphate aminotransferase: hisC (GD604_02125); aspartate aminotransferase: GD604_13665.
- Prephenate => 3-(4-Hydroxyphenyl)pyruvate. Prephenate + NAD+ <=> 3-(4-Hydroxyphenyl)pyruvate + CO2 + NADH + H+ (R01728, EC 1.3.1.12). Catalysed by chorismate mutase / prephenate dehydrogenase: GD604_03160.
